Glycerophospholipid metabolism in Luteimonas deserti

Class: Membrane lipid metabolism. Proteins placed by automatic annotation (unreviewed entries).

Member: glycerol-3-phosphate dehydrogenase [NAD(P)(+)] (EC 1.1.1.94); glycerol-3-phosphate dehydrogenase (NAD(+)) (EC 1.1.1.8). Genes: gpsA (H0E82_01145, A0A7Z0TXH7)
  sn-glycerol 3-phosphate + NAD(+) = dihydroxyacetone phosphate + NADH + H(+) [RHEA:11092]
  sn-glycerol 3-phosphate + NADP(+) = dihydroxyacetone phosphate + NADPH + H(+) [RHEA:11096]
